Alcaligenes nematophilus MBGG1_DBT-NECAB

Carbohydrate-active enzymes of this genome, by CAZy family (locus or protein name [GenBank protein]).
Taxonomy ID: 2994643
Lineage: cellular organisms; Bacteria; Pseudomonadati; Pseudomonadota; Betaproteobacteria; Burkholderiales; Alcaligenaceae; Alcaligenes
Glycoside Hydrolases (GH) in 12 proteins; GlycosylTransferases (GT) in 25 proteins; Carbohydrate Esterases (CE) in 2 proteins; Carbohydrate-Binding Modules (CBM) in 4 proteins

GH3 (1): LQZ44_10275 (NagZ) [XGU14417.1]
GH23 (2): LQZ44_02365 [XGU16540.1]; LQZ44_00800 [XGU16248.1]
GH23+CBM50 (1): LQZ44_14110 [XGU15145.1]
GH24 (3): LQZ44_10730 [XGU14505.1]; LQZ44_05825 [XGU17181.1]; LQZ44_11905 [XGU14726.1]
GH31 (1): LQZ44_02760 [XGU16614.1]
GH73 (1): LQZ44_04885 (FlgJ) [XGU17004.1]
GH88 (1): LQZ44_06985 [XGU17400.1]
GH102 (1): LQZ44_00100 [XGU16116.1]
GH103 (1): LQZ44_10395 (MltB) [XGU14440.1]
GT1 (1): LQZ44_06870 [XGU17377.1]
GT2 (3): LQZ44_01985 [XGU16472.1]; LQZ44_04490 [XGU16932.1]; LQZ44_02535 [XGU16571.1]
GT4 (7): LQZ44_04480 [XGU16930.1]; LQZ44_04505 [XGU16935.1]; LQZ44_16620 [XGU15615.1]; LQZ44_01695 [XGU16416.1]; LQZ44_01690 [XGU17889.1]; LQZ44_04500 [XGU16934.1]; LQZ44_15525 [XGU15414.1]
GT4+GT4 (1): LQZ44_01700 [XGU16417.1]
GT9 (2): LQZ44_19115 (WaaC) [XGU16084.1]; LQZ44_04520 (fragment) [XGU16938.1]
GT19 (1): LQZ44_08530 (LpxB) (fragment) [XGU17945.1]
GT20 (1): LQZ44_14220 [XGU15166.1]
GT28 (1): LQZ44_02675 (MurG) [XGU16598.1]
GT30 (1): LQZ44_19120 [XGU16085.1]
GT51 (3): LQZ44_14625 (MtgA) [XGU15244.1]; LQZ44_09455 (PbpC) [XGU17866.1]; LQZ44_17120 [XGU15712.1]
GT104 (1): LQZ44_03880 (EarP) [XGU16819.1]
GT119 (2): LQZ44_14790 (RodA) [XGU15274.1]; LQZ44_02670 (FtsW) [XGU16597.1]
GT121 (1): LQZ44_15550 [XGU15419.1]
CE4 (1): LQZ44_10050 (PuuE) [XGU14376.1]
CE11 (1): LQZ44_02705 (LpxC) [XGU16604.1]
CBM50 (3): LQZ44_09000 [XGU17777.1]; LQZ44_17505 [XGU15785.1]; LQZ44_01380 (LysM) [XGU16358.1]